# Cell cycle organisation > DNA replication > elongation > DNA polymerase alpha complex > primase component POLA3

Organism: Aegilops tauschii
Source: MapMan bin assignment (PLAZA 5.0)

Genes assigned to this bin (1):
- AET2Gv20641300

Identifier: 13.2.3.1.3
Parent bin: Cell cycle organisation > DNA replication > elongation > DNA polymerase alpha complex
